# Novobiocin biosynthesis - Klebsiella michiganensis E718
KEGG pathway koe00401
Organism: Klebsiella michiganensis E718 (Prokaryotes > Bacteria > Enterobacteria > Klebsiella)
Projected from a reference pathway through KEGG orthologs, so not all of it need apply to this organism.
Class: Metabolism > Biosynthesis of other secondary metabolites

Reactions:
- L-Tyrosine <=> 3-(4-Hydroxyphenyl)pyruvate. L-Tyrosine + 2-Oxoglutarate <=> 3-(4-Hydroxyphenyl)pyruvate + L-Glutamate (R00734, EC 2.6.1.1, 2.6.1.57, 2.6.1.9). Catalysed by aspartate aminotransferase: A225_2118, A225_2596; aspartate aminotransferase: A225_2059; histidinol-phosphate aminotransferase: A225_3860; aromatic-amino-acid transaminase: A225_0328.
- Prephenate => 3-(4-Hydroxyphenyl)pyruvate. Prephenate + NAD+ <=> 3-(4-Hydroxyphenyl)pyruvate + CO2 + NADH + H+ (R01728, EC 1.3.1.12). Catalysed by chorismate mutase / prephenate dehydrogenase: A225_4451.

Compounds on the reference map, across all species:
L-Tyrosine; L-Proline; Prephenate; 3-(4-Hydroxyphenyl)pyruvate; Coumermycin A1; Novobiocin; Clorobiocin; 3-Dimethylallyl-4-hydroxyphenylpyruvate; 3-Dimethylallyl-4-hydroxymandelic acid; 3-Dimethylallyl-4-hydroxybenzoate; 3-Dimethylallyl-4-hydroxybenzaldehyde; 3-Dimethylallyl-beta-hydroxy-L-tyrosyl-[pcp]; L-Tyrosyl-[pcp]; beta-Hydroxy-L-tyrosyl-[pcp]; beta-Keto-L-tyrosyl-[pcp]; 2-Hydroxy-beta-keto-L-tyrosyl-[pcp]; 3-Amino-4,7-dihydroxycoumarin; 3-Amino-4,7-dihydroxy-8-chlorocoumarin; L-Prolyl-[pcp]; Chlorobiocic acid; Novclobiocin 105; Novclobiocin 104; Novobiocic acid; Demethyldecarbamoylnovobiocin; Decarbamoylnovobiocin; 3-Methylpyrrole-2,4-dicarboxylic acid; Coumermic acid; Coumermycin D; dTDP-5-dimethyl-L-lyxose; Pyrrole-2-carbonyl-[pcp]; 8-Demethylnovobiocic acid; 5-[[(4,7-Dihydroxy-2-oxo-2H-1-benzopyran-3-yl)amino]carbonyl]-4-methyl-1H-pyrrole-3-carboxylate

Related pathways:
- Arginine and proline metabolism; Phenylalanine, tyrosine and tryptophan biosynthesis; Polyketide sugar unit biosynthesis
